One subsystem of Psychrobacter_glaciei_S2_bc02__testmultiplegenomes_RAST_fbamodel_SEED_model (TheMEMOLab/SalmonMicrobialGenomeAtlas_SMGA), a genome-scale metabolic model of Psychrobacter glaciei: 9 reactions and 15 genes.
The model file names no subsystems; reactions are grouped by the subsystem or pathway that their identifiers have in BiGG, VMH, KEGG or MetaCyc, so a group may be only a fragment of its pathway.

1. 2S 3R 3 hydroxybutane 1 2 3 tricarboxylate pyruvate lyase succinate forming, EC 4.1.3.30
   Methylisocitrate <-> Pyruvate + Succinate  (cytosol_0)
   Genes: Psychrobacter_glaciei_S2_bc02__testmultiplegenomes.RAST.CDS.494

2. Propionyladenylate CoA propionyltransferase, EC 6.2.1.1, 6.2.1.17
   CoA + Propionyladenylate -> AMP + H+ + Propionyl-CoA  (cytosol_0)
   Genes: Psychrobacter_glaciei_S2_bc02__testmultiplegenomes.RAST.CDS.2289 or Psychrobacter_glaciei_S2_bc02__testmultiplegenomes.RAST.CDS.2290

3. propanoyl CoA phosphate propanoyltransferase, EC 2.3.1.-, 2.3.1.222, 2.3.1.8
   Phosphate + Propionyl-CoA <-> CoA + Propionyl phosphate  (cytosol_0)
   Genes: Psychrobacter_glaciei_S2_bc02__testmultiplegenomes.RAST.CDS.2310 or Psychrobacter_glaciei_S2_bc02__testmultiplegenomes.RAST.CDS.2311

4. propanoyl CoA oxaloacetate C propanoyltransferase thioester hydrolysing 1 carboxyethyl forming, EC 2.3.3.5, 4.1.3.31
   H2O + Oxaloacetate + Propionyl-CoA -> CoA + H+ + 2-Methylcitrate  (cytosol_0)
   Genes: Psychrobacter_glaciei_S2_bc02__testmultiplegenomes.RAST.CDS.492

5. 2-Hydroxybutane-1,2,3-tricarboxylate hydro-lyase, EC 4.2.1.79
   2-Methylcitrate <-> H2O + cis-2-Methylaconitate  (cytosol_0)
   Genes: Psychrobacter_glaciei_S2_bc02__testmultiplegenomes.RAST.CDS.483

6. (2S,3R)-3-Hydroxybutane-1,2,3-tricarboxylate hydro-lyase, EC 4.2.1.99
   Methylisocitrate <-> H2O + cis-2-Methylaconitate  (cytosol_0)
   Genes: Psychrobacter_glaciei_S2_bc02__testmultiplegenomes.RAST.CDS.3072 or Psychrobacter_glaciei_S2_bc02__testmultiplegenomes.RAST.CDS.3071

7. Propanoate:CoA ligase (ADP-forming), EC 6.2.1.13
   ATP + CoA + Propionate -> ADP + Phosphate + Propionyl-CoA  (cytosol_0)
   Genes: Psychrobacter_glaciei_S2_bc02__testmultiplegenomes.RAST.CDS.50

8. aldose reductase (methylglyoxal), EC 1.1.1.-
   NADPH + H+ + 2-Oxopropanal <-> NADP + Acetol  (cytosol_0)
   Genes: Psychrobacter_glaciei_S2_bc02__testmultiplegenomes.RAST.CDS.37

9. Propane-1,3-diol:NAD+ 1-oxidoreductase, EC 1.1.1.1, 1.1.1.202
   NADH + H+ + Propanal <-> NAD + Optal  (cytosol_0)
   Genes: Psychrobacter_glaciei_S2_bc02__testmultiplegenomes.RAST.CDS.1812 or Psychrobacter_glaciei_S2_bc02__testmultiplegenomes.RAST.CDS.1864 or Psychrobacter_glaciei_S2_bc02__testmultiplegenomes.RAST.CDS.351 or Psychrobacter_glaciei_S2_bc02__testmultiplegenomes.RAST.CDS.624

Genes: Psychrobacter_glaciei_S2_bc02__testmultiplegenomes.RAST.CDS.2310, Psychrobacter_glaciei_S2_bc02__testmultiplegenomes.RAST.CDS.2311, Psychrobacter_glaciei_S2_bc02__testmultiplegenomes.RAST.CDS.492, Psychrobacter_glaciei_S2_bc02__testmultiplegenomes.RAST.CDS.494, Psychrobacter_glaciei_S2_bc02__testmultiplegenomes.RAST.CDS.2289, Psychrobacter_glaciei_S2_bc02__testmultiplegenomes.RAST.CDS.2290, Psychrobacter_glaciei_S2_bc02__testmultiplegenomes.RAST.CDS.50, Psychrobacter_glaciei_S2_bc02__testmultiplegenomes.RAST.CDS.483, Psychrobacter_glaciei_S2_bc02__testmultiplegenomes.RAST.CDS.3072, Psychrobacter_glaciei_S2_bc02__testmultiplegenomes.RAST.CDS.3071, Psychrobacter_glaciei_S2_bc02__testmultiplegenomes.RAST.CDS.37, Psychrobacter_glaciei_S2_bc02__testmultiplegenomes.RAST.CDS.1812, Psychrobacter_glaciei_S2_bc02__testmultiplegenomes.RAST.CDS.1864, Psychrobacter_glaciei_S2_bc02__testmultiplegenomes.RAST.CDS.351, Psychrobacter_glaciei_S2_bc02__testmultiplegenomes.RAST.CDS.624

Subsystem: Propanoate metabolism